L-proline degradation into L-glutamate in Phascolarctos cinereus

Class: Amino-acid degradation. Proteins placed by automatic annotation (unreviewed entries).

Sub-pathway: L-glutamate from L-proline
Step 2 of 2: L-glutamate gamma-semialdehyde dehydrogenase (EC 1.2.1.88). Genes: ALDH4A1 (A0A6P5J3D5)
  L-glutamate 5-semialdehyde + NAD(+) + H2O = L-glutamate + NADH + 2 H(+) [RHEA:30235]
